# Photosynthesis > photophosphorylation > photosystem I > PS-I complex > component PsaE

Organism: Trochodendron aralioides
Source: MapMan bin assignment (PLAZA 5.0)

Genes assigned to this bin (2):
- TAR362G0114
- TAR365G0283

Identifier: 1.1.4.2.5
Parent bin: Photosynthesis > photophosphorylation > photosystem I > PS-I complex
